Fructose and mannose metabolism - Mycoplasmopsis anatis
KEGG pathway mani00051
Organism: Mycoplasmopsis anatis (Prokaryotes > Bacteria > Mycoplasmatota > Mycoplasmopsis)
Genes are placed on KEGG's reference pathway by orthology. The organism may not use every step.
Only part of this genome's gene assignments is listed here.
Class: Metabolism > Carbohydrate metabolism

## Reactions
- D-Fructose 6-phosphate <=> D-Mannose 6-phosphate. D-Mannose 6-phosphate <=> D-Fructose 6-phosphate (R00772, EC 5.3.1.8). Catalysed by mannose-6-phosphate isomerase: DP067_00520.
- D-Fructose 6-phosphate => D-Fructose 1,6-bisphosphate. ATP + D-Fructose 6-phosphate <=> ADP + D-Fructose 1,6-bisphosphate (R00756, EC 2.7.1.11). Catalysed by 6-phosphofructokinase 1: pfkA (DP067_01915).
- D-Fructose 1,6-bisphosphate <=> D-Glyceraldehyde 3-phosphate. D-Fructose 1,6-bisphosphate <=> Glycerone phosphate + D-Glyceraldehyde 3-phosphate (R01068, EC 4.1.2.13). Catalysed by fructose-bisphosphate aldolase, class II: fba (DP067_03285).
- D-Fructose 1-phosphate <=> Glycerone phosphate + D-Glyceraldehyde (R02568, EC 4.1.2.13). Catalysed by fructose-bisphosphate aldolase, class II: fba.
- D-Fructose 1-phosphate => D-Fructose 1,6-bisphosphate. ATP + D-Fructose 1-phosphate <=> ADP + D-Fructose 1,6-bisphosphate (R13203, EC 2.7.1.56). Catalysed by 1-phosphofructokinase: pfkB (DP067_04070).
- D-Fructose => D-Fructose 1-phosphate. Protein N(pi)-phospho-L-histidine + D-Fructose <=> Protein histidine + D-Fructose 1-phosphate (R03232, EC 2.7.1.202). Catalysed by fructose PTS system EIIA component: DP067_00295; fructose PTS system EIIBC or EIIC component: DP067_04075.
